EMBL GEMs Campylobacter volucris LMG 24379: Pentose phosphate pathway
Organism: Campylobacter volucris LMG 24379
6 reactions and 5 genes.
The model file names no subsystems; reactions are grouped by the subsystem or pathway that their identifiers have in BiGG, VMH, KEGG or MetaCyc, so a group may be only a fragment of its pathway.

reaction | equation | compartment | EC | gene rule | PMID
FBA3: Sedoheptulose 1,7-bisphosphate D-glyceraldehyde-3-phosphate-lyase | Sedoheptulose 1,7-bisphosphate ⇌ Dihydroxyacetone phosphate + D-Erythrose 4-phosphate | cytosol | 4.1.2.13 | fbaA [WP_039665631_1] | -
TALA: Transaldolase | Glyceraldehyde 3-phosphate + Sedoheptulose 7-phosphate ⇌ D-Erythrose 4-phosphate + D-Fructose 6-phosphate | cytosol | 2.2.1.2 | CVOLT_RS06825 [WP_039666047_1] | -
TKT2: Transketolase | D-Erythrose 4-phosphate + D-Xylulose 5-phosphate ⇌ D-Fructose 6-phosphate + Glyceraldehyde 3-phosphate | cytosol | 2.2.1.1 | tkt [WP_084059192_1] | -
TKT1: Transketolase | Alpha-D-Ribose 5-phosphate + D-Xylulose 5-phosphate ⇌ Glyceraldehyde 3-phosphate + Sedoheptulose 7-phosphate | cytosol | 2.2.1.1 | tkt [WP_084059192_1] | -
RPI: Ribose-5-phosphate isomerase | Alpha-D-Ribose 5-phosphate ⇌ D-Ribulose 5-phosphate | cytosol | 5.3.1.6 | rpiB [WP_039666261_1] | -
RPE: Ribulose 5-phosphate 3-epimerase | D-Ribulose 5-phosphate ⇌ D-Xylulose 5-phosphate | cytosol | 5.1.3.1 | rpe [WP_039665735_1] | -

Genes: fbaA, rpe, rpiB, CVOLT_RS06825, tkt